S-adenosylmethioninamine biosynthesis in Clostridium ragsdalei P11

Class: Amine and polyamine biosynthesis. Proteins placed by automatic annotation (unreviewed entries).

Sub-pathway: S-adenosylmethioninamine from S-adenosyl-L-methionine
Step 1 of 1: adenosylmethionine decarboxylase (EC 4.1.1.50). Genes: speH (CLRAG_30870, A0A1A6AM53)
  S-adenosyl-L-methionine + H(+) = S-adenosyl 3-(methylsulfanyl)propylamine + CO2 [RHEA:15981]
